Fatty acid beta-oxidation in Bradyrhizobium frederickii

Class: Lipid metabolism. Proteins placed by automatic annotation (unreviewed entries).

Member: long-chain-acyl-CoA dehydrogenase (EC 1.3.8.8); medium-chain acyl-CoA dehydrogenase (EC 1.3.8.7). Genes: E4K66_00345 (A0A4Y9LHR4)
  a long-chain 2,3-saturated fatty acyl-CoA + oxidized [electron-transfer flavoprotein] + H(+) = a long-chain (2E)-enoyl-CoA + reduced [electron-transfer flavoprotein] [RHEA:17721]
  a medium-chain 2,3-saturated fatty acyl-CoA + oxidized [electron-transfer flavoprotein] + H(+) = a medium-chain (2E)-enoyl-CoA + reduced [electron-transfer flavoprotein] [RHEA:14477]
Member: 3-hydroxyacyl-CoA dehydrogenase (EC 1.1.1.35). Genes: E4K66_29150 (A0A4Y9KWU5), E4K66_24355 (A0A4Y9KX51), E4K66_00355 (A0A4Y9LG95)
  a (3S)-3-hydroxyacyl-CoA + NAD(+) = a 3-oxoacyl-CoA + NADH + H(+) [RHEA:22432]
Other members. Genes: E4K66_02965 (A0A4Y9LIZ4)
